Regulon: OMERI01G36900 targets (part 3 of 5)
Species: Oryza meridionalis
Database: PlantRegMap
Method: promoter scan with the factor's binding motif, no further support

Genes with the motif in their promoter, continued:
OMERI02G29780 OMERI07G17990 NCRNA_143 OMERI05G06020 OMERI01G05650 OMERI11G04600 OMERI03G27890 OMERI09G05820 NCRNA_858 OMERI10G15220 TRNA_272 OMERI04G14090 OMERI03G28520 OMERI03G29310 OMERI03G05330 OMERI01G08770 OMERI12G05130 OMERI11G11200 OMERI10G08540 OMERI06G01330 OMERI02G01370 OMERI05G15320 OMERI07G18150 OMERI06G08280 OMERI05G09840
OMERI07G15420 OMERI02G21060 OMERI02G14800 OMERI04G15910 OMERI07G04130 OMERI12G13190 OMERI02G06400 OMERI10G08040 OMERI01G21960 OMERI03G23040 OMERI02G18640 OMERI04G15000 OMERI05G09640 OMERI03G02070 OMERI01G34020 OMERI05G12300 OMERI01G39680 OMERI08G15160 OMERI08G14440 OMERI03G19360 NCRNA_7138 OMERI05G23070 OMERI01G06850 OMERI01G10290 OMERI12G09010
OMERI07G02260 OMERI06G17080 OMERI10G08530 OMERI02G34940 OMERI03G20360 OMERI02G09420 OMERI08G18650 OMERI09G07480 OMERI12G12140 OMERI04G14870 OMERI11G15860 OMERI04G07920 OMERI11G12400 OMERI10G04120 OMERI07G12540 OMERI12G09750 OMERI12G03510 OMERI12G12420 OMERI12G01950 OMERI03G17280 OMERI02G01900 OMERI07G01400 OMERI01G15870 TRNA_527 OMERI04G12010
OMERI08G01670 OMERI03G22510 OMERI03G24540 OMERI09G01640 OMERI12G04220 OMERI12G07920 OMERI04G02690 OMERI05G05810 OMERI06G05150 OMERI01G36350 OMERI10G07690 OMERI11G16640 OMERI02G16070 OMERI11G11520 OMERI08G03730 OMERI03G09650 OMERI07G18610 OMERI02G11670 OMERI05G13970 OMERI05G12610 OMERI06G20220 OMERI02G01080 OMERI01G29230 OMERI05G14870 OMERI07G20280
OMERI09G10700 OMERI01G03260 OMERI01G33580 OMERI06G08460 OMERI02G01860 OMERI11G04620 OMERI02G27180 OMERI09G08470 OMERI11G01600 OMERI06G18540 OMERI03G31510 OMERI02G29500 OMERI10G14410 OMERI02G02560 OMERI11G05220 OMERI07G06440 OMERI02G29210 OMERI07G09750 OMERI11G04190 OMERI06G20570 OMERI03G31640 OMERI05G00540 OMERI04G18470 OMERI07G02800 OMERI04G15290
OMERI03G11000 OMERI11G06010 OMERI06G05170 OMERI08G15810 OMERI02G19890 OMERI01G36700 OMERI04G20060 OMERI03G35790 NCRNA_282 OMERI12G10090 OMERI01G20940 OMERI04G04730 OMERI08G11930 OMERI10G03180 OMERI08G12680 OMERI04G07700 OMERI04G05330 OMERI10G11520 OMERI11G07890 OMERI04G12440 OMERI05G23880 OMERI04G13590 OMERI04G19020 OMERI02G03520 OMERI06G11610
OMERI03G17990 OMERI04G14250 OMERI03G37350 OMERI04G03960 OMERI05G18810 OMERI06G00950 OMERI01G33190 OMERI09G12090 OMERI01G39110 OMERI03G10970 OMERI09G08360 OMERI04G18570 OMERI01G27430 OMERI04G22130 OMERI08G12080 OMERI10G02360 OMERI03G32800 OMERI12G03690 OMERI07G06540 OMERI02G16520 OMERI04G10070 OMERI03G32610 OMERI04G19090 OMERI08G13290 OMERI10G05470
OMERI03G27150 OMERI12G05110 OMERI02G33760 OMERI08G07410 OMERI01G24480 OMERI02G14550 OMERI03G22600 OMERI01G23190 OMERI10G02380 OMERI01G21130 OMERI07G15530 OMERI12G10040 OMERI03G02000 OMERI05G08120 OMERI06G16560 OMERI03G27300 OMERI12G03370 OMERI11G19010 OMERI02G15290 OMERI06G13470 OMERI06G05570 OMERI07G07990 OMERI09G08030 OMERI05G02810 OMERI03G35260
OMERI03G23640 OMERI01G17480 OMERI03G03620 OMERI11G08080 NCRNA_7168 OMERI10G14720 OMERI02G32300 OMERI10G02780 OMERI01G15290 OMERI01G14830 OMERI01G19010 OMERI07G18900 OMERI09G06070 OMERI02G10020 OMERI10G09400 OMERI03G35080 OMERI03G34010 OMERI05G02050 OMERI07G07950 OMERI11G15350 OMERI01G10260 OMERI03G28440 TRNA_302 OMERI04G22440 OMERI04G18430
OMERI07G03440 OMERI10G00060 OMERI06G07300 OMERI01G03720 OMERI04G21650 OMERI02G21990 OMERI09G13060 OMERI02G02450 OMERI07G17240 OMERI11G00290 OMERI01G01590 OMERI07G03290 OMERI01G27560 OMERI01G15600 OMERI11G12190 OMERI06G18620 OMERI01G18300 OMERI09G11300 OMERI12G11260 OMERI09G05930 OMERI08G09640 OMERI05G24030 OMERI07G15350 OMERI01G41350 OMERI11G00070
OMERI02G01270 OMERI06G26160 OMERI01G13900 OMERI08G12690 OMERI02G28130 OMERI08G04880 OMERI07G18110 OMERI07G05530 OMERI06G18110 OMERI05G17750 OMERI10G01160 OMERI06G21950 OMERI07G22860 OMERI03G05840 OMERI06G01170 OMERI05G15870 OMERI05G07260 OMERI12G13840 NCRNA_1694 OMERI02G27170 OMERI09G00570 OMERI01G19900 OMERI11G04500 OMERI10G10790 OMERI08G18380
OMERI01G35580 OMERI08G15260 OMERI02G30330 OMERI06G00840 OMERI01G10700 OMERI07G13130 OMERI08G01550 OMERI10G01010 OMERI06G08720 OMERI04G14660 OMERI08G12110 OMERI10G00160 OMERI05G15150 OMERI06G01710 OMERI06G13930 OMERI02G32070 OMERI08G11540 OMERI10G08080 OMERI03G13390 OMERI01G38110 OMERI02G09810 OMERI03G17120 OMERI06G06440 OMERI03G10150 OMERI12G06540
OMERI01G01940 OMERI06G11430 OMERI01G07340 OMERI04G19600 OMERI07G06100 OMERI01G40300 OMERI07G03090 OMERI01G39860 OMERI05G03880 OMERI04G14390 OMERI11G18890 OMERI04G09150 OMERI03G37750 OMERI04G00160 OMERI08G05670 OMERI02G34920 OMERI07G06630 OMERI02G08520 OMERI04G05850 OMERI07G07670 OMERI08G13400 OMERI01G22190 OMERI02G36000 OMERI03G06360 OMERI06G07960
OMERI02G21070 OMERI06G21880 OMERI12G04800 OMERI05G21590 OMERI09G14920 OMERI03G20690 OMERI12G01100 OMERI02G35460 OMERI02G35060 OMERI02G15700 OMERI02G05750 OMERI10G00080 OMERI01G20260 OMERI11G03860 OMERI01G19340 OMERI05G15730 OMERI10G06970 OMERI08G01940 OMERI04G26210 OMERI10G02840 OMERI07G17620 OMERI01G12620 OMERI11G12260 OMERI02G28990 OMERI10G08620
OMERI02G11590 OMERI01G39330 OMERI07G13830 OMERI11G13260 OMERI02G29220 OMERI03G08950 OMERI06G11880 OMERI03G01960 NCRNA_942 OMERI02G32410 OMERI07G09910 OMERI08G13920 OMERI05G09170 OMERI07G14010 OMERI09G03610 OMERI02G11470 OMERI08G17800 OMERI04G07110 OMERI09G04610 OMERI07G18160 OMERI06G03280 OMERI07G13840 OMERI08G13300 OMERI01G06330 OMERI03G27690
OMERI03G14680 OMERI08G13120 OMERI06G05120 OMERI11G14750 OMERI10G09130 OMERI03G00730 OMERI02G33600 OMERI12G05230 OMERI06G11060 OMERI12G02030 OMERI08G14690 NCRNA_398 OMERI08G11880 OMERI06G20400 OMERI10G11930 OMERI01G19720 OMERI12G04510 OMERI03G19340 OMERI02G07290 OMERI06G25950 OMERI01G01740 OMERI08G00610 OMERI03G32350 OMERI07G21580 OMERI04G04220
OMERI05G20860 OMERI03G36030 OMERI11G07620 OMERI03G06510 OMERI06G15310 OMERI12G08170 OMERI03G19090 OMERI02G35470 OMERI03G37960 OMERI07G05670 OMERI02G25840 OMERI02G01400 OMERI06G05210 OMERI12G12990 OMERI05G03920 OMERI03G28290 OMERI02G14680 OMERI08G03820 OMERI02G34150 OMERI09G08910 NCRNA_207 OMERI06G20300 OMERI01G19190 OMERI07G15490 OMERI04G00720
OMERI11G16980 OMERI10G05720 OMERI12G04700 OMERI08G01270 OMERI05G20540 OMERI10G12810 OMERI12G00460 OMERI05G16090 OMERI10G05180 OMERI07G12170 OMERI01G41990 OMERI01G40090 OMERI01G00370 OMERI10G11380 OMERI07G02480 OMERI07G00550 OMERI10G13620 OMERI08G17120 OMERI02G06170 OMERI09G10330 OMERI01G12160 OMERI01G06960 OMERI10G14060 OMERI04G06720 OMERI06G18560
OMERI07G08630 OMERI02G01430 OMERI08G12640 NCRNA_964 OMERI09G10140 OMERI03G30420 OMERI01G35780 OMERI02G23910 OMERI01G03270 OMERI09G08730 OMERI12G05680 OMERI04G16920 OMERI04G06020 OMERI10G07120 OMERI07G14870 OMERI04G09810 OMERI04G05190 OMERI01G08910 OMERI02G02650 OMERI06G23760 OMERI01G31250 OMERI05G18960 OMERI01G40920 OMERI01G33380 OMERI10G13780
OMERI03G32000 OMERI02G10030 OMERI03G18760 OMERI02G11850 OMERI11G01430 OMERI09G12770 OMERI12G06400 OMERI10G04130 OMERI07G03030 OMERI05G19260 OMERI02G31000 OMERI05G04700 OMERI03G04540 OMERI05G03390 OMERI07G07720 OMERI03G07300 OMERI10G06920 OMERI06G10870 OMERI10G03220 OMERI11G15190 OMERI03G25720 OMERI05G08250 OMERI01G05130 OMERI01G14530 OMERI03G08000
OMERI03G01690 OMERI07G02150 OMERI05G19270 OMERI09G11950 OMERI04G00710 OMERI05G18030 OMERI02G23770 OMERI02G29730 OMERI03G26530 OMERI01G02500 OMERI11G16490 OMERI01G04940 OMERI06G26910 OMERI03G34150 OMERI09G02620 OMERI02G23580 OMERI09G05810 OMERI12G04610 OMERI01G11300 OMERI10G11670 OMERI04G00090 OMERI10G06670 OMERI02G17260 OMERI07G17300 OMERI02G22470
OMERI01G40790 OMERI07G04520 OMERI11G06950 OMERI09G11660 OMERI10G00210 OMERI02G26670 OMERI04G11590 OMERI05G14290 OMERI01G38210 OMERI08G02090 OMERI05G04790 OMERI09G06370 OMERI07G05400 OMERI02G06850 OMERI05G21680 OMERI04G17430 OMERI06G15700 OMERI04G24540 OMERI03G35140 OMERI03G03370 OMERI08G15990 OMERI11G05310 OMERI08G08230 OMERI07G19760 OMERI03G23420
OMERI03G04240 OMERI01G07090 OMERI04G06140 OMERI04G09510 OMERI05G00630 NCRNA_6747 OMERI06G05630 OMERI06G14820 OMERI05G01200 OMERI02G25910 OMERI05G10580 OMERI06G15590 OMERI04G06430 OMERI08G01880 OMERI01G29240 OMERI01G12560 OMERI03G13520 OMERI03G03430 OMERI03G11230 OMERI08G18250 OMERI06G14050 OMERI12G07030 OMERI01G37780 OMERI01G01040 OMERI07G06380
OMERI06G19290 OMERI07G04210 NCRNA_67 OMERI01G27010 OMERI06G14010 OMERI05G11310 OMERI03G38330 OMERI05G14490 OMERI02G27370 OMERI02G31290 OMERI11G09060 OMERI02G19660 OMERI04G02760 OMERI04G04460 OMERI01G16490 OMERI01G13730 OMERI05G06260 OMERI05G12530 OMERI11G00940 OMERI12G05340 OMERI11G18590 OMERI03G12640 OMERI07G13000 OMERI01G13030 OMERI03G20730
OMERI07G07680 OMERI12G04000 OMERI05G18790 OMERI01G11050 OMERI10G09100 OMERI02G09370 OMERI10G03640 OMERI05G23080 OMERI02G19730 TRNA_96 OMERI01G37580 OMERI02G26360 OMERI02G06080 OMERI08G00480 OMERI12G02440 OMERI02G02530 OMERI05G05500 OMERI01G01700 OMERI07G18600 OMERI05G10530 OMERI01G42430 OMERI03G19400 OMERI11G07130 OMERI12G06640 OMERI12G11640
OMERI07G01010 OMERI02G25230 OMERI02G20690 OMERI04G21000 OMERI01G13740 OMERI11G05820 OMERI02G27730 OMERI11G00510 OMERI07G03010 OMERI07G14460 OMERI04G02300 OMERI06G12220 OMERI04G17690 OMERI01G33400 OMERI04G18340 OMERI09G10670 OMERI03G05770 OMERI02G07730 OMERI06G20380 OMERI02G32890 OMERI11G07740 OMERI02G27510 OMERI03G19000 OMERI09G04860 OMERI03G13000
OMERI02G17700 OMERI09G06160 OMERI01G12990 OMERI02G04620 OMERI11G17340 OMERI10G12140 OMERI02G17830 NCRNA_569 OMERI01G11750 OMERI06G00850 OMERI08G13520 OMERI01G35390 OMERI11G12580 OMERI03G18950 NCRNA_492 OMERI03G36140 OMERI08G16450 OMERI08G14280 OMERI02G10630 OMERI03G21240 OMERI12G13560 OMERI03G02490 OMERI12G09310 OMERI08G00050 OMERI05G21540
OMERI07G08790 OMERI10G11210 OMERI03G23150 OMERI12G00770 OMERI12G12440 OMERI04G12040 OMERI04G03730 OMERI01G42400 OMERI12G12790 OMERI11G14710 OMERI05G02580 OMERI05G07990 OMERI02G29980 OMERI10G03560 OMERI05G23360 OMERI01G19840 OMERI08G02480 OMERI02G32260 OMERI10G07000 OMERI03G14720 OMERI10G08950 OMERI01G19410 OMERI01G39440 OMERI01G41180 OMERI02G36190
OMERI01G37500 OMERI04G12470 OMERI08G01810 OMERI04G23610 OMERI03G25030 OMERI06G12280 OMERI01G19360 OMERI01G02920 OMERI01G34370 OMERI07G17640 OMERI01G14100 OMERI01G09950 OMERI06G13430 OMERI01G38400 OMERI09G12020 NCRNA_732 TRNA_87 OMERI03G09700 OMERI06G02090 OMERI12G00900 OMERI07G16640 OMERI07G01020 OMERI01G10410 OMERI02G22270 OMERI03G18000
OMERI12G06560 OMERI02G02010 OMERI04G14930 OMERI05G03180 OMERI02G17320 OMERI01G15700 OMERI09G01440 OMERI07G18360 OMERI05G20480 OMERI11G05040 OMERI01G18140 OMERI08G05360 OMERI01G01820 OMERI10G03400 OMERI03G33270 OMERI04G16960 OMERI03G26500 OMERI02G12560 OMERI02G05830 OMERI06G18080 OMERI06G27510 OMERI10G08000 OMERI05G16510 OMERI01G07780 OMERI01G17030
OMERI02G16500 OMERI05G05160 OMERI05G22680 OMERI12G13770 OMERI01G16580 OMERI03G13470 OMERI02G05470 OMERI02G25610 OMERI12G05800 OMERI06G15330 OMERI12G11580 OMERI02G01610 OMERI05G19490 OMERI09G00770 OMERI02G08120 OMERI02G19940 OMERI05G12020 OMERI03G15070 OMERI04G02110 OMERI08G11990 OMERI12G09520 OMERI03G14790 OMERI03G26750 OMERI02G02210 OMERI01G18480
OMERI03G22900 OMERI03G10000 OMERI09G12620 OMERI04G23280 OMERI09G11130 OMERI10G01850 OMERI10G05850 OMERI03G34740 OMERI03G29170 OMERI07G10650 OMERI11G01100 OMERI03G34720 OMERI03G35940 OMERI07G08990 OMERI03G30380 OMERI11G19160 OMERI01G01770 OMERI11G11790 OMERI05G00160 OMERI05G01100 OMERI01G25540 OMERI08G10630 OMERI10G08330 OMERI04G02580 OMERI04G17590
OMERI03G11830 OMERI10G13720 OMERI03G31260 OMERI07G23460 OMERI02G16830 OMERI08G17210 OMERI10G11590 OMERI07G20050 OMERI02G22870 OMERI01G33310 OMERI12G02110 OMERI11G05810 OMERI02G09840 OMERI02G17070 OMERI11G05650 OMERI02G18800 OMERI04G13680 OMERI01G37050 OMERI03G11540 OMERI02G28580 OMERI11G06760 OMERI01G20870 OMERI02G09590 OMERI08G08000 OMERI06G07520
OMERI06G07710 OMERI07G18550 OMERI11G03810 OMERI09G04250 OMERI01G35840 OMERI04G24070 OMERI12G12930 OMERI06G23880 OMERI02G10760 OMERI02G33280 OMERI04G05000 OMERI05G21980 OMERI07G03880 OMERI05G04380 OMERI02G31150 OMERI07G20390 TRNA_119 OMERI06G10460 OMERI10G07950 OMERI06G25330 OMERI08G14090 OMERI04G07190 OMERI07G19500 OMERI09G14020 OMERI03G19180
OMERI02G20020 OMERI05G11980 OMERI02G03200 OMERI06G05580 OMERI07G17290 NCRNA_44 OMERI08G09930 OMERI02G16960 OMERI02G06110 OMERI02G33000 OMERI09G03750 OMERI12G11150 OMERI02G02430 OMERI06G07010 OMERI01G02580 OMERI01G08830 NCRNA_7228 OMERI02G30260 OMERI02G33590 NCRNA_6686 OMERI05G09850 OMERI10G14250 OMERI10G12570 OMERI03G37080 OMERI02G00370
OMERI05G20510 OMERI10G14530 OMERI04G15390 OMERI11G19350 OMERI03G27160 OMERI08G18840 MCM7 OMERI11G12120 OMERI03G13100 OMERI01G33830 OMERI12G13930 OMERI03G17100 OMERI03G18110 OMERI12G00590 OMERI01G39850 OMERI09G09000 OMERI07G06200 OMERI03G18380 OMERI10G15290 OMERI11G14230 OMERI06G01200 OMERI05G12320 OMERI04G25290 OMERI05G22200 OMERI01G20570
OMERI03G30720 OMERI08G11140 OMERI11G10750 OMERI04G07790 OMERI12G02680 OMERI03G23460 OMERI08G04140 OMERI07G20380 OMERI02G03070 OMERI12G08520 TRNA_423 OMERI11G15260 OMERI07G06390 OMERI06G19930 OMERI04G12370 OMERI03G32910 OMERI03G27010 OMERI01G20760 OMERI01G09860 OMERI06G12080 OMERI01G22710 OMERI08G18100 OMERI11G05790 OMERI05G21820 OMERI07G08080
OMERI09G07250 OMERI03G30180 OMERI09G03480 OMERI06G15840 OMERI03G33100 OMERI09G12120 OMERI05G11220 OMERI01G32430 OMERI07G04870 OMERI02G09220 OMERI08G16800 OMERI05G23030 OMERI03G00650 OMERI01G04530 OMERI07G23350 OMERI07G22770 OMERI07G10990 OMERI06G08150 TRNA_388 OMERI01G26060 OMERI10G02870 OMERI01G16690 OMERI07G15950 OMERI03G37880 OMERI02G27820
OMERI02G04050 OMERI12G04420 OMERI08G04390 OMERI12G04460 OMERI08G09580 OMERI10G07630 OMERI01G24340 OMERI07G08970 OMERI01G33730 OMERI02G13770 OMERI02G04090 OMERI10G02930 OMERI06G11970 OMERI04G02310 OMERI12G07270 OMERI06G23560 OMERI01G38230 NCRNA_567 OMERI11G04100 OMERI06G01540 OMERI04G19530 OMERI01G10900 OMERI12G12450 OMERI07G19400 OMERI10G11090
OMERI08G12560 OMERI08G14600 OMERI02G29530 OMERI06G07530 OMERI08G04130 OMERI11G17440 OMERI01G38380 OMERI02G22890 OMERI12G12000 OMERI11G13210 OMERI08G14150 OMERI01G25140 OMERI06G00210 OMERI03G07030 OMERI03G11380 OMERI07G12260 OMERI09G13090 OMERI06G27470 OMERI07G09660 OMERI12G02520 OMERI03G31560 OMERI06G11280 OMERI07G23530 OMERI02G29580 OMERI01G05190
OMERI03G24970 OMERI08G02310 OMERI12G05160 OMERI08G00140 OMERI01G21900 OMERI05G14500 OMERI12G13860 OMERI06G07320 OMERI07G09360 OMERI02G16510 OMERI03G20470 OMERI05G13900 OMERI04G05030 OMERI05G16450 OMERI03G15870 OMERI09G11580 OMERI02G10640 OMERI05G02640 OMERI04G15640 OMERI04G13880 OMERI02G08040 OMERI04G22570 OMERI12G14320 OMERI06G12370 OMERI10G08190
OMERI01G06000 OMERI09G12520 OMERI10G09200 OMERI03G26240 OMERI04G18010 OMERI02G32680 OMERI06G12960 OMERI08G02870 OMERI03G30190 OMERI02G26800 OMERI02G25510 OMERI03G14220 OMERI04G21850 OMERI03G19530 OMERI01G05380 OMERI02G07870 OMERI11G09790 OMERI02G05100 OMERI09G04270 OMERI08G01350 OMERI09G12580 OMERI04G07690 OMERI07G19980 OMERI02G02040 OMERI01G41700
OMERI07G06070 OMERI04G15340 OMERI02G04520 OMERI01G19060 OMERI01G20030 OMERI01G38250 OMERI01G20050 OMERI02G06840 OMERI04G17170 OMERI04G24750 OMERI02G24720 OMERI06G21530 OMERI03G04100 OMERI12G12620 OMERI05G09080 OMERI08G04070 OMERI11G06350 OMERI03G21920 OMERI03G01280 OMERI09G14690 OMERI06G27420 OMERI03G21010 NCRNA_1914 OMERI07G07930 OMERI01G37480
OMERI05G12870 OMERI10G11650 OMERI09G09220 OMERI11G15280 OMERI11G00110 OMERI07G05100 OMERI05G05510 OMERI05G02710 OMERI01G34820 OMERI01G31080 OMERI05G18280 OMERI10G14880 OMERI06G23240 OMERI01G00450 OMERI10G09280 OMERI08G15510 OMERI09G12190 OMERI02G30540 OMERI06G24600 OMERI02G07570 OMERI02G17820 OMERI01G14490 OMERI03G00860 OMERI08G17330 OMERI01G17080
OMERI01G24450 OMERI01G32070 OMERI06G27170 OMERI07G02240 OMERI09G12740 OMERI02G29130 OMERI06G20340 OMERI03G16940 OMERI09G00910 OMERI06G09570 OMERI02G07130 OMERI10G03210 OMERI12G10050 OMERI12G13170 OMERI01G39490 OMERI06G20050 OMERI08G05880 OMERI11G03690 OMERI03G26260 OMERI06G09340 OMERI01G25910 OMERI05G06110 OMERI10G14400 OMERI02G05810 OMERI08G13030
OMERI01G39980 OMERI02G26780 OMERI05G10660 OMERI06G21830 OMERI06G09010 OMERI09G11390 OMERI07G16660 OMERI11G16880 OMERI09G09970 OMERI01G03020 OMERI07G19160 OMERI11G08880 OMERI06G21410 OMERI01G07980 OMERI03G33810 OMERI04G04580 OMERI05G01350 OMERI02G13290 OMERI12G01430 OMERI09G05280 OMERI04G01780 OMERI09G10890 OMERI06G06820 OMERI05G04210 OMERI07G09620
OMERI11G10590 OMERI04G16600 OMERI05G15060 OMERI01G20460 OMERI01G13360 OMERI12G13200 OMERI12G06830 OMERI06G05820 OMERI02G10600 OMERI02G05630 OMERI12G14770 OMERI03G06970 OMERI02G17600 OMERI11G03730 OMERI03G29570 OMERI09G09630 OMERI01G04520 OMERI03G08550 OMERI05G17080 OMERI01G23490 OMERI03G20220 OMERI02G33320 OMERI04G22210 OMERI12G03240 OMERI06G02580
OMERI02G34000 OMERI05G00020 OMERI11G13870 OMERI05G13850 OMERI08G12190 OMERI09G05950 OMERI03G23630 OMERI12G12920 OMERI02G35230 OMERI06G08270 OMERI08G11250 OMERI01G42370 OMERI01G18060 NCRNA_7169 OMERI09G02930 OMERI11G07420 OMERI08G01710 OMERI01G24370 OMERI05G23450 OMERI01G08490 OMERI07G02060 OMERI11G08450 OMERI03G26320 OMERI06G01420 OMERI07G14030
OMERI06G27010 OMERI05G20680 OMERI01G17560 OMERI05G19560 OMERI11G06330 OMERI10G11660 OMERI01G35870 OMERI02G02320 OMERI02G19170 OMERI03G33430 OMERI09G06340 OMERI03G29720 OMERI07G21570 OMERI08G14190 OMERI02G08550 OMERI11G02730 OMERI12G15040 OMERI01G05860 OMERI01G34000 OMERI03G03010 OMERI07G13380 OMERI07G00250 OMERI11G10420 OMERI03G30220 OMERI01G27400
OMERI03G06120 OMERI10G01890 OMERI12G13350 OMERI05G03200 OMERI02G31110 OMERI02G09500 OMERI06G21040 OMERI03G24300 OMERI12G08020 OMERI05G18640 OMERI06G04410 OMERI03G04070 OMERI05G21300 OMERI07G23140 OMERI01G12030 OMERI05G21990 OMERI02G28020 OMERI05G14660 OMERI11G10100 OMERI12G01390 OMERI08G02590 OMERI02G04260 OMERI02G07500 OMERI08G13840 OMERI08G02400
OMERI11G16480 OMERI02G10810 OMERI05G23210 OMERI03G00960 OMERI07G16950 OMERI01G32910 OMERI02G09930 OMERI01G05770 OMERI03G16570 OMERI08G00160 OMERI01G16990 OMERI06G20310 OMERI09G14270 OMERI10G10290 OMERI02G17370 OMERI06G15600 NCRNA_1334 OMERI11G08730 OMERI07G19790 OMERI01G15280 OMERI12G13950 OMERI01G00340 OMERI06G05590 OMERI05G01370 OMERI02G13970
OMERI11G03390 OMERI04G20240 OMERI10G14020 OMERI10G09360 OMERI01G33710 OMERI07G21650 OMERI07G19410 OMERI03G04630 OMERI12G09260 OMERI09G08650 OMERI01G01260 OMERI03G02640 OMERI09G14580 OMERI11G06830 OMERI08G00090 OMERI01G27000 OMERI07G12730 OMERI05G23680 OMERI02G31250 OMERI04G20960 NCRNA_427 OMERI08G16840 OMERI06G02710 OMERI11G04120 OMERI02G21890
OMERI06G20150 OMERI03G32840 OMERI04G04620 NCRNA_1204 OMERI10G04500 OMERI10G12070 OMERI09G11180 OMERI02G16750 OMERI02G24210 OMERI01G40840 OMERI02G17940 OMERI11G07610 OMERI01G36790 OMERI09G12910 OMERI08G05060 OMERI07G13810 OMERI08G02610 OMERI03G13500 OMERI03G11940 OMERI03G29040 OMERI03G12980 OMERI05G09530 OMERI09G12880 OMERI12G13630 OMERI08G11870
OMERI01G40950 OMERI07G07800 OMERI03G32850 OMERI09G03530 OMERI03G02990 OMERI03G13860 OMERI03G31040 OMERI07G11950 OMERI10G07780 OMERI11G15490 OMERI09G08000 OMERI01G04050 OMERI10G13930 OMERI02G20970 OMERI03G35340 OMERI10G00300 OMERI03G19560 OMERI02G20790 OMERI12G11920 TRNA_26 OMERI01G15660 OMERI03G16540 OMERI12G14020 TRNA_137 OMERI05G06860
OMERI07G13610 OMERI12G00190 NCRNA_6727 OMERI08G13430 OMERI06G02380 OMERI01G29130 OMERI06G00370 OMERI07G01720 OMERI11G03210 OMERI06G25960 OMERI03G35360 OMERI01G14940 OMERI02G02030 OMERI09G06460 OMERI11G08890 OMERI12G10640 OMERI10G04010 OMERI03G18300 OMERI04G21380 OMERI02G18750 OMERI01G34460 OMERI07G18660 OMERI10G02990 OMERI09G03320 OMERI11G10460
OMERI03G31580 OMERI01G01540 OMERI03G07480 OMERI09G06720 OMERI08G13970 OMERI05G02650 OMERI11G09000 OMERI01G19930 OMERI02G35010 OMERI09G09150 OMERI01G34910 OMERI02G35940 OMERI07G08360 OMERI02G15360 OMERI08G14510 OMERI02G19320 OMERI04G02980 OMERI01G20920 OMERI04G03870 OMERI06G23510 OMERI11G07670 OMERI01G23120 OMERI05G03790 OMERI08G06250 OMERI04G22220
OMERI02G30460 OMERI06G13770 OMERI02G10800 OMERI02G01660 OMERI02G01130 OMERI05G06970 OMERI04G03180 OMERI01G27110 OMERI07G22070 OMERI04G10200 OMERI03G04480 NCRNA_1176 OMERI08G02690 OMERI12G05300 OMERI05G12050 OMERI05G22730 OMERI08G06840 OMERI04G15410 OMERI07G17650 OMERI03G08560 OMERI12G06570 OMERI02G18490 OMERI09G14830 OMERI11G11180 OMERI06G00480
OMERI11G10270 OMERI02G20830 OMERI10G06430 OMERI06G19550 OMERI08G16830 OMERI09G10920 OMERI03G12910 OMERI02G10890 OMERI11G13640 OMERI06G06460 OMERI12G04730 OMERI07G19080 OMERI10G10200 OMERI02G21590 OMERI10G13060 OMERI01G23370 OMERI02G26740 OMERI04G02940 OMERI01G21330 OMERI06G07750 OMERI09G12220 OMERI01G08920 OMERI11G03300 OMERI04G23690 OMERI08G17170
OMERI04G03310 OMERI01G23790 OMERI03G36160 OMERI01G28380 OMERI04G17700 OMERI07G06760 OMERI03G03690 OMERI06G05030 OMERI12G13580 OMERI07G02220 OMERI03G09950 OMERI01G35070 OMERI02G20520 OMERI04G03850 OMERI01G32190 OMERI01G24710 OMERI09G01430 OMERI09G02480 OMERI01G23110 OMERI09G11800 OMERI02G17680 OMERI03G31900 OMERI02G15030 OMERI12G07660 OMERI07G12830
OMERI08G12180 OMERI07G04710 OMERI10G06520 OMERI07G12670 OMERI07G06810 OMERI06G01880 OMERI01G06580 OMERI01G02910 OMERI04G09980 OMERI11G11620 OMERI12G14820 OMERI02G35420 OMERI01G27540 OMERI04G02740 OMERI01G03960 OMERI06G22420 OMERI08G05490 OMERI08G15750 OMERI03G34330 OMERI11G04170 OMERI06G01900 OMERI12G10500 OMERI10G12860 OMERI07G21890 OMERI06G01590
OMERI07G04250 OMERI04G10810 OMERI04G03040 OMERI05G01670 OMERI04G17020 OMERI06G14880 OMERI03G07590 OMERI06G26590 OMERI07G16090 OMERI12G05490 OMERI05G12310 OMERI11G13700 OMERI01G08180 OMERI04G00850 OMERI12G05000 OMERI06G13810 OMERI02G04700 OMERI10G11140 OMERI06G08410 OMERI05G19920 OMERI01G10730 OMERI11G14480 NCRNA_289 OMERI07G17750 OMERI07G06780
OMERI02G18300 OMERI07G06240 OMERI10G12350 OMERI04G04410 OMERI01G02540 OMERI08G18350 OMERI03G13450 OMERI01G05680 OMERI11G11490 OMERI02G03620 OMERI05G03520 OMERI02G20290 OMERI03G36800 OMERI03G24310 OMERI07G17330 OMERI03G03890 OMERI03G37590 OMERI06G02050 OMERI03G16650 OMERI11G08710 NCRNA_133 OMERI03G12990 OMERI11G00880 OMERI10G14040 OMERI02G25880
OMERI05G06950 OMERI06G21660 OMERI07G19900 OMERI06G16690 OMERI06G25320 OMERI06G10290 NCRNA_7195 OMERI01G31690 OMERI01G33460 OMERI11G04710 OMERI06G04400 OMERI12G08400 OMERI11G03020 OMERI03G36560 OMERI08G17940 OMERI09G06120 OMERI06G07360 OMERI03G27080 OMERI09G06210 OMERI03G20550 OMERI02G03750 OMERI07G21200 OMERI07G14940 OMERI03G34560 OMERI03G03540
OMERI11G01060 OMERI02G02540 OMERI01G41820 OMERI04G16390 OMERI03G34260 OMERI07G08530 OMERI05G22090 OMERI03G32780 OMERI07G23450 OMERI02G35870 OMERI05G16750 OMERI07G18760 OMERI10G11700 OMERI11G11010 OMERI06G22070 OMERI03G17520 OMERI09G12370 OMERI04G06910 OMERI06G04970 OMERI11G01640 OMERI09G06600 OMERI11G11750 OMERI07G08110 OMERI09G10580 OMERI01G26680
OMERI11G05670 OMERI03G28720 OMERI09G07820 OMERI03G25130 TRNA_307 OMERI02G30040 OMERI11G06100 OMERI03G32870 OMERI07G10180 OMERI01G27320 OMERI02G16210 OMERI01G23890 OMERI06G10020 OMERI01G13460 OMERI03G05560 OMERI06G06060 OMERI06G03570 OMERI02G31940 OMERI03G28980 OMERI10G04920 OMERI03G06540 OMERI01G08530 OMERI02G11080 OMERI02G13370 OMERI02G08950
OMERI11G06840 NCRNA_1078 OMERI03G33780 OMERI05G16500 OMERI01G18670 OMERI06G03390 OMERI06G07250 OMERI07G22060 OMERI11G04370 OMERI04G03980 OMERI10G13390 OMERI03G00120 OMERI11G02900 OMERI04G13330 OMERI11G09420 OMERI07G13630 OMERI09G09380 OMERI07G01550 OMERI07G21840 OMERI02G02440 OMERI06G06940 OMERI01G06390 OMERI03G16020 OMERI06G15710 OMERI06G17910
OMERI03G03030 OMERI07G11790 OMERI03G10010 OMERI04G22870 OMERI01G09650 OMERI06G18770 OMERI10G08250 OMERI03G07120 OMERI04G12530 OMERI05G23770 OMERI06G06500 OMERI02G20540 OMERI04G02350 OMERI03G14450 OMERI10G13200 OMERI02G22420 OMERI02G13730 OMERI02G18920 OMERI06G27920 OMERI01G06890 OMERI02G32200 OMERI02G28460 OMERI06G03880 OMERI08G12140 OMERI11G15750
OMERI08G05350 OMERI07G00010 OMERI09G04470 OMERI07G10230 OMERI04G00020 OMERI03G30710 OMERI01G04150 OMERI11G18250 OMERI02G05740 OMERI12G10490 OMERI01G02340 OMERI01G41340 OMERI01G07800 OMERI01G17090 OMERI10G00720 OMERI10G10950 OMERI08G03580 OMERI01G07150 OMERI10G05820 OMERI06G15140 OMERI04G02190 OMERI06G16020 OMERI01G08090 OMERI04G10050 OMERI02G04590
OMERI08G06490 OMERI01G25390 OMERI06G18480 OMERI07G23280 OMERI08G01250 OMERI01G34320 OMERI11G09480 OMERI05G00640 OMERI01G00480 OMERI06G25750 OMERI05G20560 OMERI08G00600 OMERI06G28180 OMERI02G05820 OMERI05G15430 OMERI01G28360 OMERI05G07300 NCRNA_156 OMERI07G19250 OMERI02G36270 OMERI02G14560 OMERI03G10590 OMERI07G18170 OMERI01G34900 OMERI02G05860
OMERI02G30480 OMERI03G33770 OMERI03G34210 OMERI03G27290 OMERI03G09280 OMERI06G02080 OMERI08G16310 OMERI08G00640 OMERI02G10670 OMERI07G06730 OMERI09G13680 OMERI01G38120 OMERI04G00460 OMERI11G00350 OMERI02G05440 OMERI12G05270 OMERI01G40320 OMERI12G11130 OMERI04G00500 OMERI02G11700 OMERI03G23900 OMERI03G00140 OMERI02G23650 OMERI05G11580 OMERI05G00390
OMERI01G09310 OMERI06G17730 OMERI09G01390 OMERI07G18560 OMERI08G03630 OMERI04G10000 OMERI12G13700 OMERI07G07000 OMERI02G01000 OMERI08G02450 OMERI01G08290 OMERI04G19330 OMERI06G09480 OMERI10G14080 OMERI02G09000 OMERI06G01980 OMERI06G04600 OMERI02G19920 OMERI11G12900 OMERI12G00960 OMERI08G13450 OMERI12G01320 OMERI08G05860 OMERI05G16340 OMERI05G16320
NCRNA_1167 OMERI09G03150 OMERI08G17370 OMERI01G09460 OMERI04G18080 OMERI03G26170 OMERI06G01300 OMERI02G11720 OMERI06G17470 OMERI02G29770 OMERI08G16630 OMERI08G10560 OMERI04G11170 OMERI01G00390 OMERI09G08700 OMERI08G06000 NCRNA_1705 OMERI03G37510 TRNA_518 OMERI11G09960 OMERI01G36560 OMERI02G03900 OMERI11G07510 OMERI07G21210 OMERI06G17320
